Organism: Glossina pallidipes. Proteins placed by automatic annotation (unreviewed entries).

Member: tetrahydrofolate synthase (EC 6.3.2.17). Genes: GPAI040681 (A0A1B0AC02)
  (6S)-5,6,7,8-tetrahydrofolyl-(gamma-L-Glu)(n) + L-glutamate + ATP = (6S)-5,6,7,8-tetrahydrofolyl-(gamma-L-Glu)(n+1) + ADP + phosphate + H(+) [RHEA:10580]

Pathway: tetrahydrofolylpolyglutamate biosynthesis (cofactor biosynthesis) in Glossina pallidipes.
